A KEGG organism pathway
Organism: Terriglobus roseus (Prokaryotes > Bacteria > Acidobacteriota > Terriglobus)
The steps and any description are KEGG's general ones. This genome's genes are matched to them by orthology.

[Interactions and regulation (reference wiring, genes placed by orthology)]
* Terro_3554 [iscS]/Terro_4156 [iscS] activates Terro_1306 [TST].
* Terro_1340 [moaD]/Terro_3230 [moaD] binds Terro_3240 [moeB]/Terro_0874 [moeZR].
* Terro_3554 [iscS]/Terro_4156 [iscS] activates Terro_3240 [moeB]/Terro_0874 [moeZR].

[Genes]
* Terro_3554: cysteine desulfurase family protein [K04487; EC 2.8.1.7]
* Terro_4156: cysteine desulfurase family protein [K04487; EC 2.8.1.7]
* Terro_1306: rhodanese-related sulfurtransferase [K01011; EC 2.8.1.1, 2.8.1.2]
* Terro_3555: tRNA (5-methylaminomethyl-2-thiouridylate)-methyltransferase [K00566; EC 2.8.1.13]
* Terro_3357: molybdenum cofactor biosynthesis protein A [K03639; EC 4.1.99.22]
* Terro_1340: molybdopterin converting factor, small subunit [K03636]
* Terro_3230: molybdopterin converting factor, subunit 1 [K03636]
* Terro_3240: dinucleotide-utilizing enzyme possibly involved in molybdopterin or thiamin biosynthesis [K21029; EC 2.7.7.80]
* Terro_0874: dinucleotide-utilizing enzyme possibly involved in molybdopterin or thiamin biosynthesis [K21147; EC 2.7.7.80, 2.7.7.-, 2.8.1.11, 2.8.1.-]
* Terro_0358: cyclic pyranopterin monophosphate synthase subunit MoaC [K03637; EC 4.6.1.17]
* Terro_4070: molybdenum cofactor synthesis domain protein [K03638; EC 2.7.7.75]
* Terro_1939: thiamine biosynthesis protein ThiS [K03154]

This pathway is Sulfur relay system - Terriglobus roseus.
KEGG pathway trs04122
Class: Genetic Information Processing > Folding, sorting and degradation
